One subsystem of Path2Models BMID000000140221, a genome-scale metabolic model of Protochlamydia amoebophila (strain UWE25): 14 reactions and 23 genes.
The model assigns no subsystems; reactions are grouped by the KEGG pathway of their KEGG reaction, so a group may be only a fragment of its pathway. Arrows are two-way because the pipeline did not curate directions.

1. D-fructose-1,6-bisphosphate D-glyceraldehyde-3-phosphate-lyase (glycerone-phosphate-forming), EC 4.1.2.13
   D-fructofuranose 1,6-bisphosphate(4-) <=> D-glyceraldehyde 3-phosphate + glycerone phosphate  (intracellular)
   Genes: pc0933 or MetaCyc_GH0M_957_MONOMER
   KEGG R01068, R01070

2. 2-Phospho-D-glycerate 2,3-phosphomutase, EC 5.4.2.1, 5.4.2.4
   3-phospho-D-glycerate <=> 2-phospho-D-glycerate  (intracellular)
   Genes: pc0161 or pc1869 or MetaCyc_GH0M_1910_MONOMER or MetaCyc_GH0M_164_MONOMER
   KEGG R01518

3. 2-phospho-D-glycerate hydro-lyase (phosphoenolpyruvate-forming), EC 4.2.1.11
   H2O + phosphoenolpyruvate <=> 2-phospho-D-glycerate  (intracellular)
   Genes: pc0143 or MetaCyc_GH0M_146_MONOMER
   KEGG R00658

4. (S)-malate:NAD+ oxidoreductase, EC 1.1.1.299, 1.1.1.37, 1.1.1.38
   H(+) + NADH(2-) + oxaloacetate <=> NAD(+) + (S)-malate  (intracellular)
   Genes: pc1772 or MetaCyc_GH0M_1808_MONOMER
   KEGG R00342

5. ATP:acetate phosphotransferase, EC 2.7.2.1, 2.7.2.15
   acetyl phosphate(2-) + ADP <=> acetate + ATP  (intracellular)
   Genes: pc1362 or MetaCyc_GH0M_1392_MONOMER
   KEGG R00315

6. phosphate:oxaloacetate carboxy-lyase (adding phosphate;phosphoenolpyruvate-forming), EC 4.1.1.31
   H(+) + oxaloacetate + phosphate <=> CO(2) + H2O + phosphoenolpyruvate  (intracellular)
   Genes: pc1371
   KEGG R00345

7. pyruvate:ferredoxin 2-oxidoreductase (CoA-acetylating), EC 1.2.7.-, 1.2.7.1
   H(+) + CO(2) + reduced ferredoxin + acetyl-CoA(4-) <=> CoA + oxidized ferredoxin + pyruvate  (intracellular)
   Genes: pc0151 or pc1088 or pc1731 or pc1732 or pc1733
   KEGG R01196

8. ATP:pyruvate,water phosphotransferase, EC 2.7.9.2
   H2O + pyruvate + ATP <=> 2 H(+) + AMP + phosphoenolpyruvate + phosphate  (intracellular)
   Genes: pc1636
   KEGG R00199

9. D-Fructose-1,6-bisphosphate 1-phosphohydrolase, EC 3.1.3.11
   H2O + D-fructofuranose 1,6-bisphosphate(4-) <=> beta-D-fructofuranose 6-phosphate(2-) + phosphate  (intracellular)
   KEGG R00762, R04780

10. ATP:D-fructose-6-phosphate 1-phosphotransferase, EC 2.7.1.11
   H(+) + D-fructofuranose 1,6-bisphosphate(4-) + ADP <=> ATP + beta-D-fructofuranose 6-phosphate(2-)  (intracellular)
   Genes: MetaCyc_GH0M_904_MONOMER
   KEGG R00756, R04779

11. acetyl-CoA:phosphate acetyltransferase, EC 2.3.1.8
   CoA + acetyl phosphate(2-) <=> acetyl-CoA(4-) + phosphate  (intracellular)
   KEGG R00230

12. 5,10-Methylenetetrahydrofolate:glycine hydroxymethyltransferase, EC 2.1.2.1
   (6R)-5,10-methylenetetrahydrofolate + H2O + glycine <=> L-serine + (6S)-5,6,7,8-tetrahydrofolate  (intracellular)
   Genes: pc0444 or pc0281 or MetaCyc_GH0M_455_MONOMER
   KEGG R00945

13. 5,10-methylenetetrahydromethanopterin:glycine hydroxymethyltransferase, EC 2.1.2.-, 2.1.2.1
   H2O + glycine + 5,10-methylenetetrahydromethanopterin(3-) <=> L-serine + 5,6,7,8-tetrahydromethanopterin(3-)  (intracellular)
   Genes: pc0444
   KEGG R09099

14. L-Serine:glyoxylate aminotransferase, EC 2.6.1.45
   L-serine + glyoxylate <=> glycine + 3-hydroxypyruvate  (intracellular)
   Genes: pc0444
   KEGG R00588

Genes: pc0933, MetaCyc_GH0M_957_MONOMER, pc0143, MetaCyc_GH0M_146_MONOMER, pc0161, pc1869, MetaCyc_GH0M_1910_MONOMER, MetaCyc_GH0M_164_MONOMER, pc1772, MetaCyc_GH0M_1808_MONOMER, pc0444, pc0281, MetaCyc_GH0M_455_MONOMER, pc1362, MetaCyc_GH0M_1392_MONOMER, pc0151, pc1088, pc1731, pc1732, pc1733, pc1371, pc1636, MetaCyc_GH0M_904_MONOMER

Subsystem: Methane metabolism